Target: GPALPP1
Organism: Homo sapiens
Evidence: text mining, prediction, high-throughput screens or automatic expansion of pathway diagrams; not curated as such by hand
Identifier: Q8IXQ4
Protein name: GPALPP motifs-containing protein 1

Text-mined or predicted regulation:
- Transcription factors without a cited paper, each regulates transcription of GPALPP1: CTCF, ETS1, FOXA1, GATA2, GATA3, HNF4A [PAZAR, DoRothEA confidence D]